Fructose and mannose metabolism - Salinivibrio costicola
KEGG pathway scot00051
Organism: Salinivibrio costicola (Prokaryotes > Bacteria > other Gammaproteobacteria > Salinivibrio)
Derived from the reference map by orthology, which does not show that the pathway is active here.
Class: Metabolism > Carbohydrate metabolism

Reactions
  D-Fructose 6-phosphate => D-Fructose 1,6-bisphosphate. ATP + D-Fructose 6-phosphate <=> ADP + D-Fructose 1,6-bisphosphate (R00756, EC 2.7.1.11). Catalysed by 6-phosphofructokinase 1: pfkA (HBA18_00905).
  D-Fructose 1,6-bisphosphate => D-Fructose 6-phosphate. D-Fructose 1,6-bisphosphate + H2O <=> D-Fructose 6-phosphate + Orthophosphate (R00762, EC 3.1.3.11). Catalysed by fructose-1,6-bisphosphatase II: glpX (HBA18_00960); fructose-1,6-bisphosphatase I: fbp (HBA18_11945).
  D-Fructose 1,6-bisphosphate <=> D-Glyceraldehyde 3-phosphate. D-Fructose 1,6-bisphosphate <=> Glycerone phosphate + D-Glyceraldehyde 3-phosphate (R01068, EC 4.1.2.13). Catalysed by fructose-bisphosphate aldolase, class II: fbaA (HBA18_11405).
  D-Glyceraldehyde 3-phosphate <=> Glycerone phosphate (R01015, EC 5.3.1.1). Catalysed by triosephosphate isomerase (TIM): tpiA (HBA18_00935).
  D-Fructose 1-phosphate <=> Glycerone phosphate + D-Glyceraldehyde (R02568, EC 4.1.2.13). Catalysed by fructose-bisphosphate aldolase, class II: fbaA.
  D-Fructose 1-phosphate => D-Fructose 1,6-bisphosphate. ATP + D-Fructose 1-phosphate <=> ADP + D-Fructose 1,6-bisphosphate (R13203, EC 2.7.1.56). Catalysed by 1-phosphofructokinase: pfkB (HBA18_07135).
  D-Fructose => D-Fructose 1-phosphate. Protein N(pi)-phospho-L-histidine + D-Fructose <=> Protein histidine + D-Fructose 1-phosphate (R03232, EC 2.7.1.202). Catalysed by fructose PTS system EIIBC or EIIC component: fruA (HBA18_07130).
  D-Mannitol 1-phosphate <=> Mannitol. D-Mannitol 1-phosphate + H2O <=> Mannitol + Orthophosphate (R02167, EC 3.1.3.22). Catalysed by mannitol-1-/sugar-/sorbitol-6-/2-deoxyglucose-6-phosphatase: hxpB (HBA18_06675).
